# Efferocytosis - Mesorhizobium erdmanii
KEGG pathway merd04148
Organism: Mesorhizobium erdmanii (Prokaryotes > Bacteria > Alphaproteobacteria > Mesorhizobium)
Derived from the reference map by orthology, which does not show that the pathway is active here.
Class: Cellular Processes > Transport and catabolism

[Genes]
- rocF (EB233_27115): arginase [K01476; EC 3.5.3.1]
- EB233_02220: arginase family protein [K01476; EC 3.5.3.1]
- EB233_10375: type III PLP-dependent enzyme [K01581; EC 4.1.1.17]
- EB233_15920: ornithine decarboxylase [K01581; EC 4.1.1.17]
- petA (EB233_11570): ubiquinol-cytochrome c reductase iron-sulfur subunit [K00411; EC 7.1.1.8]
